Cell cycle organisation > DNA replication > preinitiation
Olea europaea, MapMan bin assignment (PLAZA 5.0)

Identifier: 13.2.1
Parent bin: Cell cycle organisation > DNA replication
Child terms with annotated genes: Cell cycle organisation > DNA replication > preinitiation > origin recognition complex (10); Cell cycle organisation > DNA replication > preinitiation > MCM replicative DNA helicase complex (9); Cell cycle organisation > DNA replication > preinitiation > helicase auxiliary factor (CDT1) (3); Cell cycle organisation > DNA replication > preinitiation > helicase loading factor (CDC6) (1); Cell cycle organisation > DNA replication > preinitiation > DNA topoisomerase (TOP1) (2); Cell cycle organisation > DNA replication > preinitiation > DNA topoisomerase (TOP2) (2); Cell cycle organisation > DNA replication > preinitiation > chromatin stabilizing factor (TSK) (1)

Cell cycle organisation > DNA replication > preinitiation > origin recognition complex (10):
Oeu018211.1, Oeu046340.1, Oeu015817.1, Oeu054890.1, Oeu043298.1, Oeu001572.1, Oeu064207.2, Oeu050467.2, Oeu001352.2, Oeu054889.1

Cell cycle organisation > DNA replication > preinitiation > MCM replicative DNA helicase complex (9):
- Oeu010265.1
- Oeu010398.1
- Oeu018596.1
- Oeu020721.1
- Oeu028794.1
- Oeu039911.1
- Oeu040555.1
- Oeu052381.3
- Oeu054426.2

Cell cycle organisation > DNA replication > preinitiation > helicase auxiliary factor (CDT1) (3):
Oeu025836.1 Oeu057515.1 Oeu060955.2

Cell cycle organisation > DNA replication > preinitiation > helicase loading factor (CDC6) (1):
Oeu045526.2

Cell cycle organisation > DNA replication > preinitiation > DNA topoisomerase (TOP1) (2):
Oeu013109.1, Oeu054314.1

Cell cycle organisation > DNA replication > preinitiation > DNA topoisomerase (TOP2) (2):
Oeu049004.1, Oeu049493.1

Cell cycle organisation > DNA replication > preinitiation > chromatin stabilizing factor (TSK) (1):
Oeu037792.2
